L-methionine biosynthesis via de novo pathway in Solihabitans fulvus

Class: Amino-acid biosynthesis. Proteins placed by automatic annotation (unreviewed entries).

Sub-pathway: L-homoserine from L-aspartate
Step 1 of 3: aspartate kinase (EC 2.7.2.4). Genes: F0L68_13110 (A0A5B2XHE6)
  L-aspartate + ATP = 4-phospho-L-aspartate + ADP [RHEA:23776]
Step 2 of 3: aspartate-semialdehyde dehydrogenase (EC 1.2.1.11). Genes: asd (F0L68_13115, A0A5B2XFV9)
  L-aspartate 4-semialdehyde + phosphate + NADP(+) = 4-phospho-L-aspartate + NADPH + H(+) [RHEA:24284]
Step 3 of 3: homoserine dehydrogenase (EC 1.1.1.3). Genes: F0L68_20980 (A0A5B2X7D9)
  L-homoserine + NAD(+) = L-aspartate 4-semialdehyde + NADH + H(+) [RHEA:15757]
  L-homoserine + NADP(+) = L-aspartate 4-semialdehyde + NADPH + H(+) [RHEA:15761]

Sub-pathway: L-methionine from L-homocysteine (MetH route)
Step 1 of 1: methionine synthase (EC 2.1.1.13). Genes: metH (F0L68_24130, A0A5B2X4R8)
  (6S)-5-methyl-5,6,7,8-tetrahydrofolate + L-homocysteine = (6S)-5,6,7,8-tetrahydrofolate + L-methionine [RHEA:11172]
